A KEGG organism pathway
Organism: Otolemur garnettii (small-eared galago) (Eukaryotes > Animals > Mammals > Primates)
Projected from a reference pathway through KEGG orthologs, so not all of it need apply to this organism.

## Reactions
* 2-trans,6-trans-Farnesal => Farnesoic acid. 2-trans,6-trans-Farnesal + NAD+ + H2O <=> Farnesoic acid + NADH + H+ (R08146, EC 1.2.1.3). Catalysed by aldehyde dehydrogenase (NAD+): ALDH1B1 (100948065), ALDH2 (100951693), ALDH3A2 (100964249).

This pathway is Insect hormone biosynthesis - Otolemur garnettii (small-eared galago).
KEGG pathway oga00981
Class: Metabolism > Metabolism of terpenoids and polyketides
